# Biosynthesis of various antibiotics - Streptomyces moderatus
KEGG pathway smod00998
Organism: Streptomyces moderatus (Prokaryotes > Bacteria > Actinomycetota > Streptomyces)
Projected from a reference pathway through KEGG orthologs, so not all of it need apply to this organism.
Only part of this genome's gene assignments is listed here.
Class: Metabolism > Biosynthesis of other secondary metabolites

Reactions
* Anthraniloyl-CoA => 2-Methylquinolin-4-ol. Anthraniloyl-CoA + 2 Malonyl-CoA <=> 2-Methylquinolin-4-ol + 3 CO2 + 3 CoA (R12049, EC 2.3.1.-). Catalysed by acyl carrier protein: POD33_14290.
* O-Phospho-L-serine => N-[(2S)-2-Amino-2-carboxyethyl]-L-glutamate. O-Phospho-L-serine + L-Glutamate <=> N-[(2S)-2-Amino-2-carboxyethyl]-L-glutamate + Orthophosphate (R11705, EC 2.5.1.140). Catalysed by N-(2-amino-2-carboxyethyl)-L-glutamate synthase: sbnA (POD33_14260), sbnA (POD33_24800).
